3-deoxy-D-manno-octulosonate biosynthesis in Flavisolibacter ginsenosidimutans

Class: Carbohydrate biosynthesis. Proteins placed by automatic annotation (unreviewed entries).

Sub-pathway: 3-deoxy-D-manno-octulosonate from D-ribulose 5-phosphate
Step 2 of 3: 3-deoxy-8-phosphooctulonate synthase (EC 2.5.1.55). Genes: FSB75_03070 (A0A5B8UEJ7)
  D-arabinose 5-phosphate + phosphoenolpyruvate + H2O = 3-deoxy-alpha-D-manno-2-octulosonate-8-phosphate + phosphate [RHEA:14053]
